Organism: Oryza sativa ssp. indica
Source: MapMan bin assignment (PLAZA 5.0)

Genes assigned to this bin (2):
- OsR498G0510838300.01
- OsR498G0714527900.01

MapMan bin: Secondary metabolism > terpenoids > mevalonate pathway > isopentenyl diphosphate isomerase
Identifier: 9.1.1.7
Parent bin: Secondary metabolism > terpenoids > mevalonate pathway
